MapMan bin: Carbohydrate metabolism > gluconeogenesis
Species: Cucumis sativus
Database: MapMan bin assignment (MapMan store resource 536)
Identifier: 3.10
Parent bin: Carbohydrate metabolism
Child terms with annotated genes: Carbohydrate metabolism > gluconeogenesis > phosphoenolpyruvate carboxykinase (2); Carbohydrate metabolism > gluconeogenesis > pyruvate orthophosphate dikinase activity (2); Carbohydrate metabolism > gluconeogenesis > cytosolic fructose-1,6-bisphosphatase (1)

Carbohydrate metabolism > gluconeogenesis > phosphoenolpyruvate carboxykinase (2):
- csav3_3g048280
- csav3_6g044640

Carbohydrate metabolism > gluconeogenesis > pyruvate orthophosphate dikinase activity (2):
csav3_1g011070 csav3_3g013930

Carbohydrate metabolism > gluconeogenesis > cytosolic fructose-1,6-bisphosphatase (1):
- csav3_6g004010
